Dimethylallyl diphosphate biosynthesis in Amycolatopsis acidicola

Class: Isoprenoid biosynthesis. Proteins placed by automatic annotation (unreviewed entries).

Sub-pathway: dimethylallyl diphosphate from (2E)-4-hydroxy-3-methylbutenyl diphosphate
Step 1 of 1: 4-hydroxy-3-methylbut-2-enyl diphosphate reductase (EC 1.17.7.4). Genes: ispH (FPZ12_044020, A0A5N0UJQ5), ispH (FPZ12_017600, A0A5N0V1X7), ispH (FPZ12_011825, A0A5N0VAU6)
  dimethylallyl diphosphate + 2 oxidized [2Fe-2S]-[ferredoxin] + H2O = (2E)-4-hydroxy-3-methylbut-2-enyl diphosphate + 2 reduced [2Fe-2S]-[ferredoxin] + 2 H(+) [RHEA:24825]
  isopentenyl diphosphate + 2 oxidized [2Fe-2S]-[ferredoxin] + H2O = (2E)-4-hydroxy-3-methylbut-2-enyl diphosphate + 2 reduced [2Fe-2S]-[ferredoxin] + 2 H(+) [RHEA:24488]

Sub-pathway: dimethylallyl diphosphate from isopentenyl diphosphate
Step 1 of 1: isopentenyl-diphosphate Delta-isomerase (EC 5.3.3.2). Genes: idi (FPZ12_019815, A0A5N0V5I8)
  isopentenyl diphosphate = dimethylallyl diphosphate [RHEA:23284]
